EMBL GEMs Defluviitalea phaphyphila Alg1: Carbohydrates and related molecules
Organism: Defluviitalea phaphyphila Alg1
5 reactions and 2 genes.
The model file names no subsystems; reactions are grouped by the subsystem or pathway that their identifiers have in BiGG, VMH, KEGG or MetaCyc, so a group may be only a fragment of its pathway.

reaction | equation | compartment | EC | gene rule | PMID
ARABRr: Arabinose reductase | L-Arabinose + H+ + Nicotinamide adenine dinucleotide phosphate - reduced <-> Nicotinamide adenine dinucleotide phosphate + L Arabinitol | cytosol | 1.1.1.2, 1.1.1.21 | WP_058484836.1 | -
BG_CELLB: Beta glucosidase  cellobiose | H2O + Cellobiose -> 2 D-Glucose | extracellular space | 3.2.1.21, 3.2.1.74 | WP_058485561.1 | -
BG_MADG: Beta glucosidase  methyl alpha D glucoside | H2O + Alpha Methyl D glucoside -> D-Glucose + Methanol | extracellular space | 3.2.1.21 | WP_058485561.1 | -
BG_MBDG: Beta glucosidase | H2O + Beta Methylglucoside -> D-Glucose + Methanol | extracellular space | 3.2.1.21 | WP_058485561.1 | -
MCA: Methyl cis aconitase | 2-Methylcitrate <-> Methylisocitrate | cytosol | - | - | -